Organism: Utricularia gibba
Source: MapMan bin assignment (PLAZA 5.0)

Monolignol biosynthesis (20):
unitig_0.g1057 unitig_0.g2306 unitig_0.g91 unitig_21.g20650 unitig_26.g10200 unitig_46.g18782 unitig_578.g16603 unitig_60.g25457 unitig_7.g29875 unitig_744.g24133 unitig_744.g24134 unitig_746.g26561 unitig_748.g7272 unitig_748.g7274 unitig_748.g8668 unitig_749.g13762 unitig_85.g27162 unitig_88.g27748 unitig_899.g15472 unitig_899.g15654

MapMan bin: Cell wall organisation > lignin
Identifier: 21.6
Parent bin: Cell wall organisation
Child terms with annotated genes: Cell wall organisation > lignin > monolignol biosynthesis (20)
